L-asparagine biosynthesis in Schaedlerella arabinosiphila

Class: Amino-acid biosynthesis. Proteins placed by automatic annotation (unreviewed entries).

Sub-pathway: L-asparagine from L-aspartate (ammonia route)
Step 1 of 1: aspartate--ammonia ligase (EC 6.3.1.1). Genes: asnA (EBB54_12005, A0A3R8KZY3)
  L-aspartate + NH4(+) + ATP = L-asparagine + AMP + diphosphate + H(+) [RHEA:11372]
